Pathway: Arginine and proline metabolism - Arcobacter cloacae
KEGG pathway aclo00330
Organism: Arcobacter cloacae (Prokaryotes > Bacteria > Campylobacterota > Arcobacter)
Genes are placed on KEGG's reference pathway by orthology. The organism may not use every step.
Class: Metabolism > Amino acid metabolism

[Proline biosynthesis, glutamate => proline (module M00015, complete in this genome)]
1) L-Glutamate => L-Glutamyl 5-phosphate. ATP + L-Glutamate <=> ADP + L-Glutamyl 5-phosphate (R00239, EC 2.7.2.11). Catalysed by glutamate 5-kinase: proB (ACLO_1829).
2) L-Glutamyl 5-phosphate => L-Glutamate 5-semialdehyde. L-Glutamate 5-semialdehyde + Orthophosphate + NADP+ <=> L-Glutamyl 5-phosphate + NADPH + H+ (R03313, EC 1.2.1.41). Catalysed by glutamate-5-semialdehyde dehydrogenase: proA (ACLO_2025).
3) L-Glutamate 5-semialdehyde <=> (S)-1-Pyrroline-5-carboxylate. L-Glutamate 5-semialdehyde <=> (S)-1-Pyrroline-5-carboxylate + H2O (R03314). Non-enzymatic.
4) (S)-1-Pyrroline-5-carboxylate <=> L-Proline. L-Proline + NADP+ <=> (S)-1-Pyrroline-5-carboxylate + NADPH + H+ (R01251, EC 1.5.1.2). Catalysed by pyrroline-5-carboxylate reductase: proC (ACLO_0724).

[Polyamine biosynthesis, arginine => agmatine => putrescine => spermidine (module M00133, partly present)]
1) L-Arginine => Agmatine. L-Arginine <=> Agmatine + CO2 (R00566, EC 4.1.1.19). Catalysed by arginine decarboxylase: speA (ACLO_1069).
2) Agmatine => Putrescine. Agmatine + H2O <=> Putrescine + Urea (R01157, EC 3.5.3.11). Catalysed by agmatinase: speB (ACLO_1797).
3) New starting compound: S-Adenosyl-L-methionine => S-Adenosylmethioninamine. Reaction R00178. No gene is listed for this step.
4) S-Adenosylmethioninamine + Putrescine => Spermidine. S-Adenosylmethioninamine + Putrescine <=> 5'-Methylthioadenosine + Spermidine (R01920, EC 2.5.1.16). Catalysed by spermidine synthase: speE (ACLO_0107).

[Further reactions]
* (S)-1-Pyrroline-5-carboxylate <=> L-Proline. L-Proline + NAD+ <=> (S)-1-Pyrroline-5-carboxylate + NADH + H+ (R01248, EC 1.5.1.2). Catalysed by pyrroline-5-carboxylate reductase: proC.
* L-1-Pyrroline-3-hydroxy-5-carboxylate => Hydroxyproline. Hydroxyproline + NAD+ <=> L-1-Pyrroline-3-hydroxy-5-carboxylate + NADH + H+ (R03291, EC 1.5.1.2). Catalysed by pyrroline-5-carboxylate reductase: proC.
* L-1-Pyrroline-3-hydroxy-5-carboxylate => Hydroxyproline. Hydroxyproline + NADP+ <=> L-1-Pyrroline-3-hydroxy-5-carboxylate + NADPH + H+ (R03293, EC 1.5.1.2). Catalysed by pyrroline-5-carboxylate reductase: proC.
* L-erythro-4-Hydroxyglutamate => (4R)-4-Hydroxy-2-oxoglutarate. L-erythro-4-Hydroxyglutamate + 2-Oxoglutarate <=> (4R)-4-Hydroxy-2-oxoglutarate + L-Glutamate (R05052, EC 2.6.1.1). Catalysed by aspartate aminotransferase: aspB (ACLO_1011).

[Modules complete in this genome]
* Proline biosynthesis, glutamate => proline (M00015)
